Pyridoxal 5'-phosphate salvage in Phaeobacter porticola

Class: Cofactor metabolism. Proteins placed by automatic annotation (unreviewed entries).

Sub-pathway: pyridoxal 5'-phosphate from pyridoxine 5'-phosphate
Step 1 of 1: pyridoxal 5'-phosphate synthase (EC 1.4.3.5). Genes: pdxH (PhaeoP97_01687, A0A1L3I501)
  pyridoxine 5'-phosphate + O2 = pyridoxal 5'-phosphate + H2O2 [RHEA:15149]
  pyridoxamine 5'-phosphate + O2 + H2O = pyridoxal 5'-phosphate + H2O2 + NH4(+) [RHEA:15817]
